Riboflavin metabolism in Capnocytophaga stomatis
Subsystem of 1848904.3 (emmamglass/ProbioticsAndWomensHealth), a genome-scale metabolic model of Capnocytophaga stomatis. It holds 10 reactions and 10 genes.
The model file names no subsystems; reactions are grouped by the subsystem or pathway that their identifiers have in BiGG, VMH, KEGG or MetaCyc, so a group may be only a fragment of its pathway.
Identifiers like apak:AP3564_10015 are KEGG genes, often of other species, which seem to stand in for this genome's matching genes.

1. 5-amino-6-(5-phosphoribitylamino)uracil phosphatase, EC 3.1.3.-, 3.1.3.104
   5-Amino-6--5-phosphoribitylaminouracil + H2O => 4--1-D-Ribitylamino-5-aminouracil + Phosphate  (cytosol)
   Genes: apak:AP3564_10015 or tur:AT726_03085 or jeh:EJN90_01510

2. 5-amino-6-(D-ribitylamino)uracil butanedionetransferase, EC 2.5.1.78
   3-4-dihydroxy-2-butanone4-phosphate + 4--1-D-Ribitylamino-5-aminouracil => 6-7-Dimethyl-8--1-D-ribityllumazine + 2 H2O + Phosphate + H+  (cytosol)
   Genes: csto:CGC58_03085

3. 6,7-Dimethyl-8-(1-D-ribityl)lumazine:6,7-dimethyl-8-(1-D-ribityl), EC 2.5.1.9
   H+ + 2 6-7-Dimethyl-8--1-D-ribityllumazine => Riboflavin + 4--1-D-Ribitylamino-5-aminouracil  (cytosol)
   Genes: csto:CGC58_07180

4. ATP:riboflavin 5'-phosphotransferase, EC 2.7.1.26
   ATP + Riboflavin <=> ADP + FMN  (cytosol)
   Genes: sbr:SY1_23010 or csto:CGC58_00845

5. ATP:FMN adenylyltransferase, EC 2.7.7.2
   ATP + FMN => PPi + FAD  (cytosol)
   Genes: sbr:SY1_23010 or csto:CGC58_00845

6. Fmn Hydrolase, EC 3.1.3.-, 3.1.3.102, 3.1.3.2
   H2O + FMN => Phosphate + H+ + Riboflavin  (cytosol)
   Genes: jeh:EJN90_01510

7. 5-Amino-6-(5-Phosphoribitylamino)Uracil:Nadp+ 1'-Oxidoreductase, EC 1.1.1.193
   NADP + 5-Amino-6--5-phosphoribitylaminouracil <=> NADPH + H+ + 5-Amino-6--5-phosphoribosylaminouracil  (cytosol)
   Genes: csto:CGC58_09335

8. 3,4-Dihydroxy-2-butanone 4-phosphate synthase, EC 4.1.99.12
   D-Ribulose5-phosphate => Formate + H+ + 3-4-dihydroxy-2-butanone4-phosphate  (cytosol)
   Genes: csto:CGC58_12325

9. GTP 7,8-8,9-dihydrolase (diphosphate-forming), EC 3.5.4.25
   3 H2O + GTP => PPi + Formate + 3 H+ + 2,5-Diamino-6-(5'-phosphoribosylamino)-4-pyrimidineone  (cytosol)
   Genes: csto:CGC58_12325 or arn:CGK93_10245

10. 2,5-Diamino-6-hydroxy-4-(5-phosphoribosylamino)-pyrimidine 2-aminohydrolase, EC 3.5.4.26
   2,5-Diamino-6-(5'-phosphoribosylamino)-4-pyrimidineone + H2O + H+ => 5-Amino-6--5-phosphoribosylaminouracil + NH3  (cytosol)
   Genes: csto:CGC58_09335